Ribosome 30S subunit in Mangrovivirga cuniculi R1DC9

Genome GCF_005166025.1 (Bacteroidota); 20 of 21 orthologous groups present.

- RpsA, Ribosomal protein S1 (COG0539): DCC35_RS07540 (WP_137090207.1, 595 aa)
- RpsB, Ribosomal protein S2 (COG0052): DCC35_RS03690 (WP_137089520.1, 261 aa)
- RpsD, Ribosomal protein S4 or related protein (COG0522): DCC35_RS04410 (WP_137089648.1, 200 aa)
- RpsE, Ribosomal protein S5 (COG0098): DCC35_RS04365 (WP_137089639.1, 173 aa)
- RpsF, Ribosomal protein S6 (COG0360): DCC35_RS15385 (WP_137091647.1, 120 aa)
- RpsG, Ribosomal protein S7 (COG0049): DCC35_RS04265 (WP_137089620.1, 155 aa)
- RpsH, Ribosomal protein S8 (COG0096): DCC35_RS04350 (WP_137089636.1, 132 aa)
- RpsI, Ribosomal protein S9 (COG0103): DCC35_RS03695 (WP_137089521.1, 128 aa)
- RpsJ, Ribosomal protein S10 (COG0051): DCC35_RS04275 (WP_137089622.1, 101 aa)
- RpsK, Ribosomal protein S11 (COG0100): DCC35_RS04405 (WP_137089647.1, 130 aa)
- RpsL, Ribosomal protein S12 (COG0048): DCC35_RS04260 (WP_137089619.1, 124 aa)
- RpsM, Ribosomal protein S13 (COG0099): DCC35_RS04400 (WP_137089646.1, 125 aa)
- RpsN, Ribosomal protein S14 (COG0199): DCC35_RS04345 (WP_137089635.1, 89 aa)
- RpsO, Ribosomal protein S15P/S13E (COG0184): DCC35_RS09665 (WP_137090593.1, 91 aa)
- RpsP, Ribosomal protein S16 (COG0228): DCC35_RS00110 (WP_137088864.1, 202 aa)
- RpsQ, Ribosomal protein S17 (COG0186): DCC35_RS04325 (WP_137089631.1, 85 aa)
- RpsR, Ribosomal protein S18 (COG0238): DCC35_RS15390 (WP_137091648.1, 83 aa)
- RpsS, Ribosomal protein S19 (COG0185): DCC35_RS04300 (WP_137089627.1, 92 aa)
- RpsT, Ribosomal protein S20 (COG0268): DCC35_RS03665 (WP_137089515.1, 84 aa)
- RpsU, Ribosomal protein S21 (COG0828): DCC35_RS00825 (WP_137088992.1, 65 aa)
Not found in this genome: RpsC (COG0092)
